MapMan bin: RNA processing > RNA surveillance > mRNA deadenylation-dependent decay > mRNA decapping complex > scaffold component VCS
Species: Zea mays
Database: MapMan bin assignment (PLAZA 5.0)
Identifier: 16.4.2.2.4
Parent bin: RNA processing > RNA surveillance > mRNA deadenylation-dependent decay > mRNA decapping complex

Genes assigned to this bin (2):
- LOC103627664 (enhancer of mRNA-decapping protein 4)
- LOC103654004 (enhancer of mRNA-decapping protein 4-like)
